# Becn2
Organism: Mus musculus (translated from human by orthology)
Evidence: text mining, prediction, high-throughput screens or automatic expansion of pathway diagrams; not curated as such by hand
Identifier: P0DM65
Protein name: Beclin-2

Text-mined or predicted regulation:
1. Transcription factors without a cited paper, each regulates transcription of Becn2: Cebpa, Hnf4a, Stat1 [PAZAR, DoRothEA confidence D]